Pyridoxine 5'-phosphate biosynthesis in Pseudonocardia ammonioxydans

Class: Cofactor biosynthesis. Proteins placed by automatic annotation (unreviewed entries).

Sub-pathway: pyridoxine 5'-phosphate from D-erythrose 4-phosphate
Step 3 of 5: phosphoserine transaminase (EC 2.6.1.52). Genes: serC (SAMN05216207_102762, A0A1I5DU16)
  O-phospho-L-serine + 2-oxoglutarate = 3-phosphooxypyruvate + L-glutamate [RHEA:14329]
  4-(phosphooxy)-L-threonine + 2-oxoglutarate = (R)-3-hydroxy-2-oxo-4-phosphooxybutanoate + L-glutamate [RHEA:16573]
